# Two-component system - Streptomyces albus
KEGG pathway sals02020
Organism: Streptomyces albus (Prokaryotes > Bacteria > Actinomycetota > Streptomyces)
Projected from a reference pathway through KEGG orthologs, so not all of it need apply to this organism.
Class: Environmental Information Processing > Signal transduction

Two-component signal transduction systems enable bacteria to sense, respond, and adapt to changes in their environment or in their intracellular state. Each two-component system consists of a sensor protein-histidine kinase (HK) and a response regulator (RR). In the prototypical two-component pathway, the sensor HK phosphorylates its own conserved His residue in response to a signal(s) in the environment. Subsequently, the phosphoryl group of HK is transferred onto a specific Asp residue on the RR. The activated RR can then effect changes in cellular physiology, often by regulating gene expression. Two-component pathways thus often enable cells to sense and respond to stimuli by inducing changes in transcription.

Interactions and regulation (reference wiring, genes placed by orthology)
- Key: -> activation, -| inhibition, => induced expression, =| repressed expression, --- binding, -+- dissociation, ..> indirect effect, -/- lost interaction, ... state change.
- Orthophosphate is linked to SLNWT_4131 [senX3] (relation type not given)
- SLNWT_4131 [senX3] -> SLNWT_4132 [regX3] (phosphorylation)
- SLNWT_4132 [regX3] => SLNWT_3126 [pstS]/SLNWT_3232 [pstS]/SLNWT_4043 [pstS]; SLNWT_4131 [senX3]
- Potassium cation -> SLNWT_1393 [kdpD]
- SLNWT_1393 [kdpD] -> SLNWT_1392 [kdpE] (phosphorylation)
- SLNWT_1392 [kdpE] => SLNWT_3273 [kdpA]; SLNWT_3272 [kdpB]; SLNWT_3271 [kdpC]

Genes
- SLNWT_5568: alkaline phosphatase [K01113; EC 3.1.3.1]
- [EC:3.1.3.1]
- SLNWT_5822: alkaline phosphatase D-like protein [K01113; EC 3.1.3.1]
- SLNWT_6623: putative secreted alkaline phosphatase [K01113; EC 3.1.3.1]
- SLNWT_4131: phosphate regulon sensor kinase PhoR [K07768; EC 2.7.13.3]
- SLNWT_4132: phosphate regulon transcriptional regulatory protein PhoB [K07776]
- SLNWT_3126: hypothetical protein [K02040]
- SLNWT_3232: ABC transporter binding lipoprotein [K02040]
- SLNWT_4043: phosphate-binding protein precursor [K02040]
- SLNWT_1623: RNA polymerase sigma factor WhiG [K02405]
- SLNWT_1393: putative two-component system sensor kinase [K07646; EC 2.7.13.3]
- SLNWT_1392: putative two-component system response regulator [K07667]
- SLNWT_3273: potassium-transporting ATPase, [K01546]
- SLNWT_3272: K+-transporting ATPase, [K01547; EC 7.2.2.6]
- SLNWT_3271: potassium-transporting ATPase subunit [K01548]
